Spermidine biosynthesis in Streptomyces calidiresistens

Class: Amine and polyamine biosynthesis. Proteins placed by automatic annotation (unreviewed entries).

Sub-pathway: spermidine from putrescine
Step 1 of 1: spermidine synthase (EC 2.5.1.16). Genes: speE (FOE67_09210, A0A7W3XWA9)
  S-adenosyl 3-(methylsulfanyl)propylamine + putrescine = S-methyl-5'-thioadenosine + spermidine + H(+) [RHEA:12721]
